Protein homeostasis > protein quality control > ER Quality Control (ERQC) machinery > calnexin/calreticulin chaperone system > CNX-CRT cycle
Sorghum bicolor, MapMan bin assignment (PLAZA 5.0)

Identifier: 19.1.1.1.1
Parent bin: Protein homeostasis > protein quality control > ER Quality Control (ERQC) machinery > calnexin/calreticulin chaperone system
Child terms with annotated genes: Protein homeostasis > protein quality control > ER Quality Control (ERQC) machinery > calnexin/calreticulin chaperone system > CNX-CRT cycle > lectin chaperone (CNX) (1); Protein homeostasis > protein quality control > ER Quality Control (ERQC) machinery > calnexin/calreticulin chaperone system > CNX-CRT cycle > lectin chaperone (CRT) (4)

Protein homeostasis > protein quality control > ER Quality Control (ERQC) machinery > calnexin/calreticulin chaperone system > CNX-CRT cycle > lectin chaperone (CNX) (1):
- LOC110436187 (calnexin homolog)

Protein homeostasis > protein quality control > ER Quality Control (ERQC) machinery > calnexin/calreticulin chaperone system > CNX-CRT cycle > lectin chaperone (CRT) (4):
LOC110432839 LOC110432001 LOC8056101 LOC8080082
